Cellular respiration > oxidative phosphorylation > cytochrome c
Lotus japonicus, MapMan bin assignment (MapMan store resource 543)

Identifier: 2.4.4
Parent bin: Cellular respiration > oxidative phosphorylation
Child terms with annotated genes: Cellular respiration > oxidative phosphorylation > cytochrome c > cytochrome c protein (3); Cellular respiration > oxidative phosphorylation > cytochrome c > CCM cytochrome c maturation system (system I) (9)

Cellular respiration > oxidative phosphorylation > cytochrome c > cytochrome c protein (3):
lotjagi1g1v0489900 lotjagi6g1v0216000 lotjagi2g1v0446000

Cellular respiration > oxidative phosphorylation > cytochrome c > CCM cytochrome c maturation system (system I) (9):
g9jlu4, g9jlu5, g9jlv0, lotjagi2g1v0077200_lc, lotjagi3g1v0367200, lotjagi3g1v0494200, lotjagi4g1v0286000, lotjagi5g1v0122500, lotjagi5g1v0122600
